DCAR_027236 targets
Daucus carota, PlantRegMap

Method: promoter scan with the factor's binding motif, no further support

Genes with the motif in their promoter (627):
DCAR_002999, DCAR_003226, DCAR_014785, DCAR_012491, DCAR_025680, DCAR_021392, DCAR_002959, DCAR_011364, DCAR_013913, DCAR_013261, DCAR_002766, DCAR_014983, DCAR_001724, DCAR_028132, DCAR_031030, DCAR_031677, DCAR_007316, DCAR_008203, DCAR_003025, DCAR_000880, DCAR_013111, DCAR_013656, DCAR_021241, DCAR_010359, DCAR_025336,
DCAR_003356, DCAR_007710, DCAR_026997, DCAR_016405, DCAR_008338, DCAR_014821, DCAR_016144, DCAR_005483, DCAR_006706, DCAR_005048, DCAR_022755, DCAR_011079, DCAR_029853, DCAR_010298, DCAR_025190, DCAR_024563, DCAR_020187, DCAR_025996, DCAR_000568, DCAR_025977, DCAR_006440, DCAR_001761, DCAR_004125, DCAR_028251, DCAR_032523,
DCAR_012383, DCAR_013967, DCAR_028945, DCAR_001318, DCAR_023759, DCAR_017745, DCAR_027481, DCAR_004033, DCAR_011593, DCAR_019128, DCAR_024087, DCAR_013834, DCAR_021123, DCAR_005990, DCAR_006263, DCAR_012824, DCAR_009087, DCAR_032346, DCAR_012506, DCAR_026054, DCAR_006164, DCAR_000426, DCAR_010476, DCAR_023229, DCAR_024337,
DCAR_032306, DCAR_027777, DCAR_025830, DCAR_015479, DCAR_001831, DCAR_027964, DCAR_030448, DCAR_003471, DCAR_026206, DCAR_016877, DCAR_005448, DCAR_003113, DCAR_001887, DCAR_026088, DCAR_001550, DCAR_023276, DCAR_003724, DCAR_006711, DCAR_004240, DCAR_020196, DCAR_027482, DCAR_021658, DCAR_016650, DCAR_007984, DCAR_012452,
DCAR_029261, DCAR_006446, DCAR_021498, DCAR_028929, DCAR_000632, DCAR_025160, DCAR_005039, DCAR_027570, DCAR_014716, DCAR_023170, DCAR_010082, DCAR_012695, DCAR_030330, DCAR_028350, DCAR_023439, DCAR_007430, DCAR_024724, DCAR_002328, DCAR_031101, DCAR_006650, DCAR_019781, DCAR_005441, DCAR_032209, DCAR_024213, DCAR_002720,
DCAR_028781, DCAR_012766, DCAR_020261, DCAR_027527, DCAR_002290, DCAR_000757, DCAR_012948, DCAR_002204, DCAR_006367, DCAR_002577, DCAR_022652, DCAR_015778, DCAR_032240, DCAR_029533, DCAR_017788, DCAR_013991, DCAR_031034, DCAR_014691, DCAR_011794, DCAR_014183, DCAR_005462, DCAR_014629, DCAR_026757, DCAR_008809, DCAR_029870,
DCAR_026581, DCAR_008553, DCAR_010499, DCAR_011592, DCAR_010028, DCAR_030632, DCAR_028276, DCAR_025055, DCAR_027604, DCAR_023059, DCAR_019972, DCAR_030243, DCAR_022901, DCAR_006470, DCAR_004572, DCAR_031909, DCAR_029625, DCAR_008351, DCAR_020109, DCAR_005961, DCAR_023543, DCAR_009907, DCAR_026699, DCAR_026101, DCAR_023433,
DCAR_006630, DCAR_005482, DCAR_002288, DCAR_016778, DCAR_031098, DCAR_010419, DCAR_013326, DCAR_008790, DCAR_019241, DCAR_028943, DCAR_022632, DCAR_012581, DCAR_020612, DCAR_031940, DCAR_030190, DCAR_020917, DCAR_012518, DCAR_007679, DCAR_002100, DCAR_000361, DCAR_025644, DCAR_011049, DCAR_014872, DCAR_007213, DCAR_000933,
DCAR_025914, DCAR_012762, DCAR_003667, DCAR_014581, DCAR_021650, DCAR_010668, DCAR_015863, DCAR_007793, DCAR_024140, DCAR_014152, DCAR_023063, DCAR_003767, DCAR_016069, DCAR_017495, DCAR_031313, DCAR_024491, DCAR_010015, DCAR_011987, DCAR_008686, DCAR_015143, DCAR_005168, DCAR_023219, DCAR_020197, DCAR_020359, DCAR_002536,
DCAR_006800, DCAR_028820, DCAR_025664, DCAR_008265, DCAR_002122, DCAR_010099, DCAR_027438, DCAR_006981, DCAR_007863, DCAR_031594, DCAR_021723, DCAR_006677, DCAR_027651, DCAR_012748, DCAR_025976, DCAR_027369, DCAR_020728, DCAR_002616, DCAR_028938, DCAR_007049, DCAR_005738, DCAR_006883, DCAR_003529, DCAR_010565, DCAR_016525,
DCAR_017875, DCAR_002573, DCAR_010172, DCAR_009878, DCAR_003967, DCAR_029585, DCAR_010694, DCAR_027159, DCAR_003098, DCAR_001881, DCAR_026992, DCAR_012959, DCAR_029965, DCAR_021500, DCAR_003909, DCAR_009752, DCAR_003435, DCAR_029430, DCAR_029247, DCAR_018516, DCAR_011986, DCAR_016401, DCAR_030442, DCAR_025694, DCAR_017327,
DCAR_010573, DCAR_011289, DCAR_008580, DCAR_030079, DCAR_006129, DCAR_028980, DCAR_010826, DCAR_003251, DCAR_014903, DCAR_008237, DCAR_018968, DCAR_016555, DCAR_006355, DCAR_026374, DCAR_022029, DCAR_017989, DCAR_027169, DCAR_022042, DCAR_013396, DCAR_023637, DCAR_031397, DCAR_022669, DCAR_000949, DCAR_010689, DCAR_009163,
DCAR_016368, DCAR_004298, DCAR_012851, DCAR_027307, DCAR_014658, DCAR_017026, DCAR_003284, DCAR_016715, DCAR_001699, DCAR_014170, DCAR_023409, DCAR_003309, DCAR_003575, DCAR_030212, DCAR_002197, DCAR_028930, DCAR_018072, DCAR_025730, DCAR_015992, DCAR_014399, DCAR_011823, DCAR_011504, DCAR_026915, DCAR_021031, DCAR_024206,
DCAR_001372, DCAR_023301, DCAR_009047, DCAR_023106, DCAR_005517, DCAR_025135, DCAR_023853, DCAR_008475, DCAR_025603, DCAR_024934, DCAR_007268, DCAR_000908, DCAR_000920, DCAR_031538, DCAR_008510, DCAR_017483, DCAR_030343, DCAR_015755, DCAR_012555, DCAR_022109, DCAR_019789, DCAR_022442, DCAR_000660, DCAR_014049, DCAR_020576,
DCAR_017968, DCAR_018243, DCAR_020595, DCAR_020317, DCAR_028523, DCAR_011466, DCAR_027927, DCAR_017143, DCAR_016254, DCAR_021601, DCAR_011899, DCAR_031827, DCAR_028075, DCAR_025445, DCAR_009745, DCAR_010738, DCAR_029011, DCAR_023477, DCAR_014920, DCAR_018977, DCAR_003026, DCAR_025543, DCAR_031434, DCAR_010108, DCAR_024347,
DCAR_029185, DCAR_028708, DCAR_016476, DCAR_019181, DCAR_025341, DCAR_007873, DCAR_027367, DCAR_030175, DCAR_012050, DCAR_012819, DCAR_014618, DCAR_018416, DCAR_014091, DCAR_020923, DCAR_009445, DCAR_004356, DCAR_017657, DCAR_001555, DCAR_026490, DCAR_031359, DCAR_025659, DCAR_028242, DCAR_019999, DCAR_013233, DCAR_001242,
DCAR_014624, DCAR_031520, DCAR_021369, DCAR_017928, DCAR_015507, DCAR_030548, DCAR_016521, DCAR_003976, DCAR_011137, DCAR_007104, DCAR_014257, DCAR_007994, DCAR_003692, DCAR_000528, DCAR_021061, DCAR_019629, DCAR_018460, DCAR_010252, DCAR_025580, DCAR_024424, DCAR_010110, DCAR_025314, DCAR_004942, DCAR_023435, DCAR_012420,
DCAR_018132, DCAR_008596, DCAR_009521, DCAR_019198, DCAR_031288, DCAR_022113, DCAR_001632, DCAR_019592, DCAR_013048, DCAR_029343, DCAR_020681, DCAR_012281, DCAR_026807, DCAR_017539, DCAR_018210, DCAR_004571, DCAR_001134, DCAR_006001, DCAR_006631, DCAR_006587, DCAR_004690, DCAR_003561, DCAR_004717, DCAR_026784, DCAR_018385,
DCAR_019712, DCAR_010154, DCAR_010759, DCAR_016511, DCAR_023676, DCAR_004610, DCAR_014738, DCAR_011072, DCAR_009768, DCAR_032310, DCAR_018008, DCAR_029577, DCAR_004376, DCAR_012722, DCAR_001629, DCAR_003213, DCAR_018867, DCAR_007729, DCAR_011582, DCAR_011810, DCAR_009509, DCAR_006293, DCAR_007514, DCAR_007185, DCAR_028837,
DCAR_002905, DCAR_000914, DCAR_024311, DCAR_014265, DCAR_023104, DCAR_026522, DCAR_031421, DCAR_027479, DCAR_020801, DCAR_021612, DCAR_028854, DCAR_024245, DCAR_012937, DCAR_031484, DCAR_017721, DCAR_003942, DCAR_000532, DCAR_008204, DCAR_013897, DCAR_012577, DCAR_026846, DCAR_027996, DCAR_014565, DCAR_031212, DCAR_026520,
DCAR_005461, DCAR_009952, DCAR_002855, DCAR_013558, DCAR_005193, DCAR_024182, DCAR_002452, DCAR_006381, DCAR_015777, DCAR_020259, DCAR_018361, DCAR_001668, DCAR_025670, DCAR_019182, DCAR_023515, DCAR_026605, DCAR_025526, DCAR_009213, DCAR_025498, DCAR_007429, DCAR_012274, DCAR_015140, DCAR_002369, DCAR_029891, DCAR_009173,
DCAR_025334, DCAR_026650, DCAR_029539, DCAR_007513, DCAR_018056, DCAR_023640, DCAR_007156, DCAR_014494, DCAR_030745, DCAR_028071, DCAR_015490, DCAR_026906, DCAR_031086, DCAR_007167, DCAR_031536, DCAR_001852, DCAR_018508, DCAR_003422, DCAR_010786, DCAR_014252, DCAR_017729, DCAR_007216, DCAR_017096, DCAR_003078, DCAR_021675,
DCAR_014528, DCAR_010018, DCAR_003201, DCAR_029277, DCAR_023177, DCAR_028740, DCAR_025244, DCAR_032535, DCAR_022259, DCAR_023004, DCAR_003167, DCAR_006685, DCAR_020009, DCAR_001996, DCAR_026681, DCAR_006634, DCAR_009460, DCAR_009148, DCAR_023583, DCAR_020355, DCAR_011870, DCAR_001564, DCAR_020748, DCAR_020867, DCAR_017402,
DCAR_020835, DCAR_011194, DCAR_014607, DCAR_030192, DCAR_027878, DCAR_003029, DCAR_009403, DCAR_028371, DCAR_011524, DCAR_002567, DCAR_029246, DCAR_031614, DCAR_004434, DCAR_025290, DCAR_025985, DCAR_004830, DCAR_028824, DCAR_029200, DCAR_026825, DCAR_016828, DCAR_009212, DCAR_003478, DCAR_007819, DCAR_030982, DCAR_019461,
DCAR_030883, DCAR_003077, DCAR_009350, DCAR_015765, DCAR_020077, DCAR_020085, DCAR_018827, DCAR_011438, DCAR_009559, DCAR_029337, DCAR_008874, DCAR_000518, DCAR_020833, DCAR_021355, DCAR_019196, DCAR_015941, DCAR_028021, DCAR_006254, DCAR_004968, DCAR_026078, DCAR_024324, DCAR_010293, DCAR_005056, DCAR_017923, DCAR_014266,
DCAR_001171, DCAR_017524
